A KEGG organism pathway
Organism: Corynebacterium aquilae (Prokaryotes > Bacteria > Actinomycetota > Corynebacterium)
Derived from the reference map by orthology, which does not show that the pathway is active here.

[Reactions]
3-Hydroxyanthranilate => Cinnavalininate. 2 3-Hydroxyanthranilate + 4 Oxygen <=> Cinnavalininate + 2 Superoxide + 2 Hydrogen peroxide + 2 H+ (R02670, EC 1.11.1.6). Catalysed by catalase: CAQU_00770.
2-Oxoadipate => Glutaryl-CoA. 2-Oxoadipate + CoA + NAD+ <=> Glutaryl-CoA + CO2 + NADH + H+ (R01933, EC 1.2.1.-). Catalysed by dihydrolipoyl dehydrogenase: CAQU_01065.
Glutaryl-CoA => Crotonoyl-CoA. Glutaryl-CoA + Electron-transferring flavoprotein <=> Crotonoyl-CoA + Reduced electron-transferring flavoprotein + CO2 (R02488, EC 1.3.8.6). Catalysed by glutaryl-CoA dehydrogenase: CAQU_03660, CAQU_10515.
Crotonoyl-CoA => (S)-3-Hydroxybutanoyl-CoA. (S)-3-Hydroxybutanoyl-CoA <=> Crotonoyl-CoA + H2O (R03026, EC 4.2.1.17). Catalysed by enoyl-CoA hydratase: CAQU_10490.
Acetoacetyl-CoA => Acetyl-CoA. 2 Acetyl-CoA <=> CoA + Acetoacetyl-CoA (R00238, EC 2.3.1.9). Catalysed by acetyl-CoA C-acetyltransferase: CAQU_03655, CAQU_10480.

Name of this pathway: Tryptophan metabolism - Corynebacterium aquilae
KEGG pathway caqu00380
Class: Metabolism > Amino acid metabolism
